Organism: Asparagus officinalis
Source: MapMan bin assignment (PLAZA 5.0)

Genes assigned to this bin (2):
- evm.TU.AsparagusV1_04.2784.V1.1
- evm.TU.AsparagusV1_04.2783.V1.1

MapMan bin: Lipid metabolism > lipid degradation > phospholipase activities > phospholipase A1 activities > phospholipase A1 (PA-PLA1)
Identifier: 5.7.2.1.2
Parent bin: Lipid metabolism > lipid degradation > phospholipase activities > phospholipase A1 activities
